L-isoleucine biosynthesis in Bordetella trematum

Class: Amino-acid biosynthesis. Proteins placed by automatic annotation (unreviewed entries).

Sub-pathway: 2-oxobutanoate from L-threonine
Step 1 of 1: threonine ammonia-lyase (EC 4.3.1.19). Genes: ilvA_1 (SAMEA3906487_00851, A0A157RFB3)
  L-threonine = 2-oxobutanoate + NH4(+) [RHEA:22108]

Sub-pathway: L-isoleucine from 2-oxobutanoate
Step 1 of 4: acetolactate synthase (EC 2.2.1.6). Genes: ilvI2_2 (SAMEA3906487_01175, A0A157MR43), ilvH (SAMEA3906487_00210, A0A157PVI1), ilvI1_1 (SAMEA3906487_00211, A0A157PVJ3)
  2 pyruvate + H(+) = (2S)-2-acetolactate + CO2 [RHEA:25249]
Step 2 of 4: ketol-acid reductoisomerase (NADP(+)) (EC 1.1.1.86); ketol-acid reductoisomerase [NAD(P)(+)] (EC 1.1.1.383). Genes: ilvC (SAMEA3906487_00209, A0A157RCV8)
  (2R)-2,3-dihydroxy-3-methylbutanoate + NADP(+) = (2S)-2-acetolactate + NADPH + H(+) [RHEA:22068]
  (2R,3R)-2,3-dihydroxy-3-methylpentanoate + NADP(+) = (S)-2-ethyl-2-hydroxy-3-oxobutanoate + NADPH + H(+) [RHEA:13493]
Step 3 of 4: dihydroxy-acid dehydratase (EC 4.2.1.9). Genes: ilvD_1 (SAMEA3906487_01559, A0A157RUJ4)
  (2R)-2,3-dihydroxy-3-methylbutanoate = 3-methyl-2-oxobutanoate + H2O [RHEA:24809]
  (2R,3R)-2,3-dihydroxy-3-methylpentanoate = (S)-3-methyl-2-oxopentanoate + H2O [RHEA:27694]
Step 4 of 4: branched-chain-amino-acid transaminase (EC 2.6.1.42). Genes: ilvE_2 (SAMEA3906487_02065, A0A146AYZ0)
  L-isoleucine + 2-oxoglutarate = (S)-3-methyl-2-oxopentanoate + L-glutamate [RHEA:24801]
  L-leucine + 2-oxoglutarate = 4-methyl-2-oxopentanoate + L-glutamate [RHEA:18321]
  L-valine + 2-oxoglutarate = 3-methyl-2-oxobutanoate + L-glutamate [RHEA:24813]
